L-valine biosynthesis in Hanseniaspora opuntiae

Class: Amino-acid biosynthesis. Proteins placed by automatic annotation (unreviewed entries).

Sub-pathway: L-valine from pyruvate
Step 1 of 4: acetolactate synthase (EC 2.2.1.6). Genes: AWRI3578_g307 (A0A1E5RWP7)
  2 pyruvate + H(+) = (2S)-2-acetolactate + CO2 [RHEA:25249]
Step 2 of 4: ketol-acid reductoisomerase (NADP(+)) (EC 1.1.1.86); ketol-acid reductoisomerase [NAD(P)(+)] (EC 1.1.1.383). Genes: AWRI3578_g1905 (A0A1E5RL92)
  (2R)-2,3-dihydroxy-3-methylbutanoate + NADP(+) = (2S)-2-acetolactate + NADPH + H(+) [RHEA:22068]
  (2R,3R)-2,3-dihydroxy-3-methylpentanoate + NADP(+) = (S)-2-ethyl-2-hydroxy-3-oxobutanoate + NADPH + H(+) [RHEA:13493]
Step 3 of 4: dihydroxy-acid dehydratase (EC 4.2.1.9). Genes: AWRI3578_g2876 (A0A1E5R9J4)
  (2R)-2,3-dihydroxy-3-methylbutanoate = 3-methyl-2-oxobutanoate + H2O [RHEA:24809]
  (2R,3R)-2,3-dihydroxy-3-methylpentanoate = (S)-3-methyl-2-oxopentanoate + H2O [RHEA:27694]

Not placed at a step:
Other members. Genes: AWRI3578_g1294 (A0A1E5RT89)
